Organism: Fusarium heterosporum. Proteins placed by automatic annotation (unreviewed entries).

Sub-pathway: phenylpyruvate from prephenate
Step 1 of 1: prephenate dehydratase (EC 4.2.1.51). Genes: FHETE_8324 (A0A8H5SZ37)
  prephenate + H(+) = 3-phenylpyruvate + CO2 + H2O [RHEA:21648]

Pathway: L-phenylalanine biosynthesis (amino-acid biosynthesis) in Fusarium heterosporum.
